# Protein modification > phosphorylation > CMGC protein kinase superfamily > CDK protein kinase families > protein kinase (CDKA)

Organism: Lolium perenne
Source: MapMan bin assignment (PLAZA 5.0)

Genes assigned to this bin (1):
- V3.Lp_chr6_0G9666

Identifier: 18.4.3.1.1
Parent bin: Protein modification > phosphorylation > CMGC protein kinase superfamily > CDK protein kinase families
